Organism: Desulfosudis oleivorans Hxd3. Proteins placed by automatic annotation (unreviewed entries).

Sub-pathway: CoA from (R)-pantothenate
Step 3 of 5: phosphopantothenoylcysteine decarboxylase (EC 4.1.1.36); phosphopantothenate--cysteine ligase (CTP) (EC 6.3.2.5). Genes: coaBC (Dole_1592, A8ZZZ6)
  N-[(R)-4-phosphopantothenoyl]-L-cysteine + H(+) = (R)-4'-phosphopantetheine + CO2 [RHEA:16793]
  (R)-4'-phosphopantothenate + L-cysteine + CTP = N-[(R)-4-phosphopantothenoyl]-L-cysteine + CMP + diphosphate + H(+) [RHEA:19397]
Step 5 of 5: dephospho-CoA kinase (EC 2.7.1.24). Genes: coaE (Dole_2184, A8ZUF6)
  3'-dephospho-CoA + ATP = ADP + CoA + H(+) [RHEA:18245]

Pathway: coenzyme A biosynthesis (cofactor biosynthesis) in Desulfosudis oleivorans Hxd3.
